Zfp408
Organism: Mus musculus (translated from human by orthology)
Identifier: Q3V1D8

Regulation collected from pathway and interaction resources:
1. Binding partners, no direction known: Cep70 [HPRD, HuRI, IntAct, SPIKE; PMID 16189514, 19060904, 25416956, 32296183, 17145710]; Ddx56 [HPRD, SPIKE; PMID 15231747, 17145710]; Dvl3 [HPRD, HuRI, IntAct, SPIKE; PMID 16189514, 32296183]; Exosc2 [HPRD, SPIKE; PMID 15231747, 17145710]; Gipc1 [HPRD, SPIKE; PMID 15231747, 17145710]; Khdrbs3 [HPRD, HuRI, IntAct, SPIKE; PMID 16189514, 32296183]; Krtap4-2 [HPRD, SPIKE; PMID 16189514, 16713569]; Krtap4-24 [HPRD, SPIKE; PMID 16189514, 16713569]; Krtap4-25 [HPRD, SPIKE; PMID 16189514, 16713569]; Krtap4-7 [HPRD, SPIKE; PMID 16189514, 16713569]; Ldoc1 [HPRD, IntAct, SPIKE; PMID 16189514, 19060904]; Lsm2 [HPRD, Lit-BM-17, SPIKE; PMID 14667819, 15231747, 16189514]; Lzts2 [HINT, HuRI, IntAct; PMID 33961781, 32296183]; Mdfi [HPRD, HuRI, IntAct, SPIKE; PMID 16189514, 19060904, 32296183, 16713569]; Mif [HPRD, SPIKE; PMID 15231747, 16189514]; Pdlim4 [HPRD, SPIKE; PMID 15231747, 16189514]; Ralyl [HPRD, SPIKE; PMID 16189514]; Thap1 [HPRD, HuRI, IntAct, SPIKE; PMID 16189514, 32296183, 16713569]; Top3b [HPRD, SPIKE; PMID 15231747, 16189514]; Trim41 [HINT, HuRI, IntAct; PMID 33961781, 32296183]; Zbtb8a [HuRI, IntAct, SPIKE; PMID 16189514, 32296183]; Zbtb9 [HINT, IntAct; PMID 33961781, 20211142]; Zfp408 [HINT, HPRD, HuRI, IntAct, Lit-BM-17; PMID 18255255, 15231747, 25416956, 32296183]; Znf330 [HPRD, HuRI, IntAct, SPIKE; PMID 15231747, 32296183, 17145710]